Reactions with no subsystem in unclassified Lachnospiraceae (metagenomic species pangenome msp_0863) (part 1 of 2)
Subsystem of Gut microbiome atlas model msp_0863, a genome-scale metabolic model of unclassified Lachnospiraceae (metagenomic species pangenome msp_0863). It holds 397 reactions.

reaction | equation | compartment | EC | gene rule | PMID
rxn00106: Triphosphate phosphohydrolase | Phosphate + PPi -> H2O + Triphosphate | cytosol | 3.6.1.25, 3.6.1.1 | - | -
rxn00104: ATP:polyphosphate phosphotransferase | ADP + H+ + Triphosphate -> ATP + PPi | cytosol | 2.7.4.1 | - | -
rxn10052: adenylate kinase (Inorganic triphosphate) | AMP + H+ + Triphosphate <-> ADP + PPi | cytosol | 2.7.4.3 | - | -
rxn00137: Adenosine 3',5'-bisphosphate 3'(2')-phosphohydrolase | H2O + Adenosine 3-5-bisphosphate -> Phosphate + AMP + H+ | cytosol | 3.1.3.7 | - | -
rxn00142: S-Adenosyl-L-homocysteine aminohydrolase | NH3 + S-Inosyl-L-homocysteine -> H2O + S-Adenosyl-homocysteine + H+ | cytosol | 3.5.4.28 | - | -
rxn04051: precorrin-6Y C5,15-methyltransferase (decarboxylating) | 2 S-Adenosyl-L-methionine + Cobalt-precorrin 6B <-> CO2 + 2 S-Adenosyl-homocysteine + H+ + Cobalt-precorrin 8 | cytosol | 2.1.1.132 | - | -
rxn09557: uroporphyrinogen methyltransferase | 2 S-Adenosyl-L-methionine + UroporphyrinogenIII <-> 2 S-Adenosyl-homocysteine + 4 H+ + Sirohydrochlorin | cytosol | 2.1.1.107 | - | -
rxn12221: sirohydrochlorin ferrochelatase | Fe2+ + Sirohydrochlorin <-> 2 H+ + Siroheme | cytosol | - | - | -
Biomass_Bacteria | 54.613 H2O + 59.98 ATP + 0.001787 NAD + 4.5e-05 NADH + 0.000335 NADPH + 0.000112 NADP + 0.000168 CoA + 0.01128 NH3 + 0.000223 FAD + 0.000223 Pyridoxal phosphate + 0.000223 S-Adenosyl-L-methionine + 0.000279 Acetyl-CoA + 0.2557 L-Glutamate + 0.000223 Heme + 0.003008 Mn2+ + 0.5953 Glycine + 0.003008 Zn2+ + 0.4991 L-Alanine + 0.2091 GTP + 0.3334 L-Lysine + 0.2342 L-Aspartate + 0.000223 GSH + 0.00376 Sulfate + 0.2874 L-Arginine + 0.1298 CTP + 0.2557 L-Glutamine + 0.2097 L-Serine + 0.000223 TPP + 0.003008 Cu2+ + 0.1493 L-Methionine + 0.1401 UTP + 0.004512 Ca2+ + 0.05523 L-Tryptophan + 0.18 L-Phenylalanine + 0.134 L-Tyrosine + 3.1e-05 Malonyl-CoA + 9.8e-05 Succinyl-CoA + 0.08899 L-Cysteine + 0.000223 Tetrahydrofolate + 0.004512 Cl- + 0.4378 L-Leucine + 0.02481 dATP + 0.03327 Putrescine + 0.0921 L-Histidine + 0.000223 5-10-Methylenetetrahydrofolate + 0.2148 L-Proline + 0.2342 L-Asparagine + 0.003008 Co2+ + 0.4119 L-Valine + 0.2465 L-Threonine + 0.000223 10-Formyltetrahydrofolate + 0.000223 Chorismate + 0.000223 Riboflavin + 0.02561 dGTP + 0.007519 Mg + 0.006744 Spermidine + 0.2823 L-Isoleucine + 0.000223 5-Methyltetrahydrofolate + 0.02561 dCTP + 0.02481 TTP + 0.000223 Siroheme + 5.5e-05 Bactoprenyl diphosphate + 0.006767 Fe2+ + 0.006767 fe3 + 0.001345 two linked disacharide tripeptide murein units (uncrosslinked, middle of chain) + 0.000605 two disacharide linked murein units, tripeptide crosslinked tetrapeptide (A2pm->D-ala) (middle of chain) + 0.005381 two linked disacharide tetrapeptide murein units (uncrosslinked, middle of chain) + 0.005448 two disacharide linked murein units, tetrapeptide corsslinked tetrapeptide (A2pm->D-ala) (middle of chain) + 0.000673 three disacharide linked murein units (tetrapeptide crosslinked tetrapeptide (A2pm->D-ala) & tetrapeptide corsslinked tetrapeptide (A2pm->D-ala)) (middle of chain) -> 59.81 ADP + 58.8062 Phosphate + 0.7498 PPi + 59.81 H+ + Biomass | cytosol | - | - | -
rxn00273: Acetyl-CoA:glycine C-acetyltransferase | CoA + 2-Amino-acetoacetate -> Acetyl-CoA + Glycine | cytosol | 2.3.1.29 | - | -
rxn01133: Acetyl-CoA:maltose O-acetyltransferase | Acetyl-CoA + Maltose -> CoA + Acetyl-maltose | cytosol | 2.3.1.79 | - | -
rxn02199: Acetyl-CoA:chloramphenicol O3-acetyltransferase | Acetyl-CoA + Chloramphenicol -> CoA + Chloramphenicol 3-acetate | cytosol | 2.3.1.28 | - | -
rxn06190: Acyl-CoA:beta-D-galactoside 6-acetyltransferase | Acetyl-CoA + beta-D-Galactoside -> CoA + 6-Acetyl-beta-D-galactoside | cytosol | 2.3.1.18 | - | -
rxn06673: Acetyl-CoA:carbon-dioxide ligase (ADP-forming) | Acetyl-CoA + Carboxybiotin-carboxyl-carrier protein -> Malonyl-CoA + Holo-[carboxylase] | cytosol | 6.4.1.2 | - | -
rxn06672: biotin-carboxyl-carrier-protein:carbon-dioxide ligase (ADP-forming) | ATP + H2CO3 + Holo-[carboxylase] <-> ADP + Phosphate + H+ + Carboxybiotin-carboxyl-carrier protein | cytosol | 6.3.4.14 | - | -
rxn08607: D-glucose O-acetyltransferase | Acetyl-CoA + D-Glucose -> CoA + 6-Acetyl-D-glucose | cytosol | 2.3.1.79 | - | -
rxn09265: Spermidine acetyltransferase (N8) | Acetyl-CoA + Spermidine -> CoA + H+ + N8-Acetylspermidine | cytosol | 2.3.1.57 | - | -
rxn09949: Spermidine acetyltransferase (spermine) | 2 Acetyl-CoA + Spermine -> 2 CoA + 2 H+ + N1,N12-Diacetylspermine | cytosol | 2.3.1.57 | - | -
rxn14279: acetyl-CoA:phosphinothricin N-acetyltransferase | Acetyl-CoA + Phosphinothricin <-> CoA + N-Acetylphinothricin | cytosol | 2.3.1.183 | - | -
rxn03094: Glycodeoxycholate amidohydrolase | H2O + Glycodeoxycholate <-> Glycine + Deoxycholate | cytosol | 3.5.1.24 | - | -
rxn11676: acetyl-phosphate ammonia:thioredoxin disulfide | Phosphate + Glycine + 2 H+ + trdrd -> H2O + NH3 + Acetylphosphate + trdox | cytosol | 1.21.4.2 | - | -
rxn11677: acetyl-phosphate methylamine:thioredoxin disulfide | H2O + Methanamine + Acetylphosphate + trdox <-> Phosphate + 2 H+ + Sarcosine + trdrd | cytosol | 1.21.4.3 | - | -
rxn05733: cysteine synthase (Thiosulfate) | H2S2O3 + O-Acetyl-L-serine + trdrd -> Acetate + Sulfite + L-Cysteine + trdox | cytosol | 4.2.99.8, 2.5.1.47, 2.5.1.49 | - | -
rxn03382: O-Acetylhomoserine succinate-lyase (adding cysteine) | Selenocysteine + O-Acetylhomoserine <-> Acetate + H+ + Selenocystathionine | cytosol | 2.5.1.48 | - | -
rxn03374: Selenocystathionine Lysteine-lyase (deaminating) | H2O + Selenocystathionine <-> NH3 + 2-Oxobutyrate + Selenocysteine | cytosol | 4.4.1.1 | - | -
rxn03194: (S)-2-Aceto-2-hydroxybutanoate pyruvate-lyase (carboxylating) | 2-Oxobutyrate + 2-Hydroxyethyl-ThPP -> TPP + 2-Aceto-2-hydroxybutanoate | cytosol | 2.2.1.6 | - | -
rxn02185: 2-Acetolactate pyruvate-lyase (carboxylating) | TPP + ALCTT <-> Pyruvate + 2-Hydroxyethyl-ThPP | cytosol | 2.2.1.6 | - | -
rxn00950: Cystathionine L-homocysteine-lyase (deaminating) | H2O + Cystathionine <-> NH3 + Pyruvate + Homocysteine | cytosol | 4.4.1.8 | - | -
rxn05938 | CoA + Pyruvate + Oxidizedferredoxin -> CO2 + Acetyl-CoA + H+ + Reducedferredoxin | cytosol | 1.2.7.1 | - | -
rxn05760: L-Glutamate:ferredoxin oxidoreductase (transaminating) | 2 L-Glutamate + Oxidizedferredoxin <-> 2-Oxoglutarate + L-Glutamine + 2 H+ + Reducedferredoxin | cytosol | 1.4.7.1 | - | -
rxn02339: 4-Hydroxy-L-glutamate:2-oxoglutarate aminotransferase | 2-Oxoglutarate + 4-Hydroxy-L-glutamate <-> L-Glutamate + 4-Hydroxy-2-oxoglutarate | cytosol | 2.6.1.23, 2.6.1.1 | - | -
rxn01210: 10-Formyltetrahydrofolate:L-glutamate ligase (ADP-forming) | ATP + L-Glutamate + 10-Formyltetrahydrofolate -> ADP + Phosphate + H+ + 10-Formyl-THF-L-glutamate | cytosol | 6.3.2.12, 6.3.2.17 | - | -
rxn06882: 10-Formyltetrahydrofolyl L-glutamate:L-glutamate gamma-ligase | ATP + L-Glutamate + 10-Formyl-THF-L-glutamate -> ADP + Phosphate + H+ + 10-Formyl-THF-polyglutamate | cytosol | 6.3.2.17 | - | -
rxn05794: Oxalosuccinate:NADP+ oxidoreductase (decarboxylating) | NADPH + CO2 + 2-Oxoglutarate -> NADP + 2 H+ + Oxalosuccinate | cytosol | 1.1.1.42 | - | -
rxn05939: 2-oxoglutarate synthase (rev) | CO2 + H+ + Succinyl-CoA + Reducedferredoxin <-> CoA + 2-Oxoglutarate + Oxidizedferredoxin | cytosol | 1.2.7.3 | - | -
rxn11732 | NADH + 2-Oxoglutarate + H+ -> NAD + 2-Hydroxyglutarate | cytosol | 1.1.1.95 | - | -
rxn05759: Reduced ferredoxin:H+ oxidoreductase | 2 Oxidizedferredoxin + H2 -> 2 H+ + 2 Reducedferredoxin | cytosol | 1.12.7.2 | - | -
rxn05937: Ferredoxin:NADP+ oxidoreductase | NADP + H+ + Reducedferredoxin <-> NADPH + Oxidizedferredoxin | cytosol | 1.18.1.2 | - | -
rxn05940: 2-oxobutanoate:ferredoxin 2-oxidoreductase (CoA-propionylating) | CoA + 2-Oxobutyrate + Oxidizedferredoxin <-> CO2 + H+ + Propionyl-CoA + Reducedferredoxin | cytosol | 1.2.7.1, 1.2.7.2 | - | -
rxn06200: Phosphoenolpyruvate:protein-L-histidine N-pros-phosphotransferase | Pyruvate + H+ + Protein N-pros-phosphohistidine -> Phosphoenolpyruvate + Protein histidine | cytosol | 2.7.3.9 | - | -
rxn00411: CTP:pyruvate O2-phosphotransferase | Phosphoenolpyruvate + CDP -> Pyruvate + CTP | cytosol | 2.7.1.40 | - | -
rxn10951: PDH2 | CoA + Pyruvate + FMN + H+ -> CO2 + Acetyl-CoA + FMNH2 | cytosol | 1.2.7.1 | - | -
rxn11007: TMDSf | 5-10-Methylenetetrahydrofolate + dUMP + FMNH2 <-> FMN + Tetrahydrofolate + dTMP | cytosol | 2.1.1.45 | - | -
rxn00685: 5,6,7,8-Tetrahydrofolate:NAD+ oxidoreductase | NAD + Tetrahydrofolate -> NADH + 3 H+ + Folate | cytosol | 1.5.1.3 | - | -
rxn00687: 5,6,7,8-Tetrahydrofolate:NADP+ oxidoreductase | NADP + Tetrahydrofolate -> NADPH + 3 H+ + Folate | cytosol | 1.5.1.3 | - | -
rxn13147: Hypothetical enzyme | H2O + Pyruvate + Glyceraldehyde3-phosphate -> Phosphate + CO2 + 1-Deoxy-D-xylulose | cytosol | - | - | -
rxn10816: thiazole synthesis from xylulose | L-Tyrosine + L-Cysteine + 1-Deoxy-D-xylulose -> H2O + CO2 + NH3 + Pyruvate + 2 H+ + 4-Methyl-5--2-hydroxyethyl-thiazole + 4-Hydroxy-benzylalcohol | cytosol | - | - | -
rxn90004 | Pyruvate + dCTP <-> Phosphoenolpyruvate + dCDP | cytosol | 2.7.1.40 | - | -
rxn00460: UTP:pyruvate O2-phosphotransferase | UDP + Phosphoenolpyruvate -> Pyruvate + UTP | cytosol | 2.7.1.40 | - | -
rxn90005 | Pyruvate + TTP <-> Phosphoenolpyruvate + dTDP | cytosol | 2.7.1.40 | - | -
rxn00517: ITP:pyruvate O2-phosphotransferase | Phosphoenolpyruvate + IDP -> Pyruvate + ITP | cytosol | 2.7.1.40 | - | -
rxn00557: ITP:D-fructose-6-phosphate 1-phosphotransferase | ITP + D-fructose-6-phosphate -> IDP + D-fructose-1,6-bisphosphate | cytosol | 2.7.1.11 | - | -
rxn08067: adentylate kinase (ITP) | AMP + ITP <-> ADP + IDP | cytosol | 2.7.4.3 | - | -
rxn01348: ITP:Sedoheptulose 7-phosphate 1-phosphotransferase | ITP + Sedoheptulose7-phosphate -> IDP + Sedoheptulose 1,7-bisphosphate | cytosol | 2.7.1.11 | - | -
rxn00556: UTP:D-fructose-6-phosphate 1-phosphotransferase | UTP + D-fructose-6-phosphate -> UDP + D-fructose-1,6-bisphosphate | cytosol | 2.7.1.11 | - | -
rxn01347: UTP:Sedoheptulose 7-phosphate 1-phosphotransferase | UTP + Sedoheptulose7-phosphate -> UDP + Sedoheptulose 1,7-bisphosphate | cytosol | 2.7.1.11 | - | -
rxn09486: UDP-N-acetylglucosamine diphosphorylase | UTP + N-Acetyl-D-glucosamine1-phosphate <-> PPi + UDP-N-acetyl-D-galactosamine | cytosol | 2.7.7.23 | - | -
rxn09340: UDP-N-acetyl-D-galactosamine pyrophosphohydrolase (periplasm) | H2O + UDP-N-acetyl-D-galactosamine -> UMP + N-Acetyl-D-galactosamine 1-phosphate | cytosol | 3.6.1.45 | - | -
rxn03902: UDPMurAc(oyl-L-Ala-D-gamma-Glu-L-Lys-D-Ala-D-Ala):undecaprenyl- | Undecaprenylphosphate + UDP-N-acetylmuramoyl-L-alanyl-D-glutamyl-L-lysyl-D-alanyl-D-alanine <-> UMP + N-acetylmuramoyl-L-alanyl-D-glutamyl-L-lysyl-D-alanyl-D-alanine-diphosphoundecaprenol | cytosol | 2.7.8.13 | - | -
rxn03405: UDP-N-acetylglucosamine-N-acetylmuramyl-(pentapeptide)pyrophosphoryl-undecaprenol N-acetylglucosamine transferase | UDP-N-acetylglucosamine + N-acetylmuramoyl-L-alanyl-D-glutamyl-L-lysyl-D-alanyl-D-alanine-diphosphoundecaprenol <-> UDP + Undecaprenyl-diphospho-N-acetylmuramoyl-(N-acetylglucosamine)-L-alanyl-D-glutamyl-L-lysyl-D-alanyl-D-alanine | cytosol | 2.4.1.227 | - | -
rxn03406: Undecaprenyl-diphospho-N-acetylmuramoyl-(N-acetylglucosamine)- | ATP + NH3 + Undecaprenyl-diphospho-N-acetylmuramoyl-(N-acetylglucosamine)-L-alanyl-D-glutamyl-L-lysyl-D-alanyl-D-alanine -> ADP + Phosphate + H+ + Undecaprenyl-diphospho-N-acetylmuramoyl-(N-acetylglucosamine)-L-alanyl-D-glutaminyl-L-lysyl-D-alanyl-D-alanine | cytosol | 6.3.1.2 | - | -
rxn12239: 4-hydroxy-benzyl-alcohol dehydrogenase | NAD + 4-Hydroxy-benzylalcohol <-> NADH + H+ + p-Hydroxybenzaldehyde | cytosol | - | - | -
rxn00554: CTP:D-fructose-6-phosphate 1-phosphotransferase | CTP + D-fructose-6-phosphate -> CDP + D-fructose-1,6-bisphosphate | cytosol | 2.7.1.11 | - | -
rxn01346: CTP:Sedoheptulose 7-phosphate 1-phosphotransferase | CTP + Sedoheptulose7-phosphate -> CDP + Sedoheptulose 1,7-bisphosphate | cytosol | 2.7.1.11 | - | -
rxn08306: CDP-diacylglycerol synthetase (n-C12:0) | CTP + 1,2-didodecanoyl-sn-glycerol 3-phosphate <-> PPi + CDP-1,2-didodecanoylglycerol | cytosol | 2.7.7.41 | - | -
rxn09108: Phosphatidylglycerol synthase (n-C12:0) | Glycerol-3-phosphate + CDP-1,2-didodecanoylglycerol <-> CMP + Phosphatidylglycerophosphate didodecanoyl | cytosol | 2.7.8.5 | - | -
rxn09205: Phosphatidylserine syntase (n-C12:0) | L-Serine + CDP-1,2-didodecanoylglycerol -> CMP + H+ + phosphatidylserine didodecanoyl | cytosol | 2.7.8.8 | - | -
rxn09197: Phosphatidylserine decarboxylase (n-C12:0) | 2 H+ + phosphatidylserine didodecanoyl <-> CO2 + phosphatidylethanolamine didodecanoyl | cytosol | 4.1.1.65 | - | -
rxn08307: CDP-diacylglycerol synthetase (n-C14:0) | CTP + 1,2-ditetradecanoyl-sn-glycerol 3-phosphate <-> PPi + CDP-1,2-ditetradecanoylglycerol | cytosol | 2.7.7.41 | - | -
rxn09109: Phosphatidylglycerol synthase (n-C14:0) | Glycerol-3-phosphate + CDP-1,2-ditetradecanoylglycerol <-> CMP + Phosphatidylglycerophosphate ditetradecanoyl | cytosol | 2.7.8.5 | - | -
rxn09206: Phosphatidylserine syntase (n-C14:0) | L-Serine + CDP-1,2-ditetradecanoylglycerol -> CMP + H+ + phosphatidylserine ditetradecanoyl | cytosol | 2.7.8.8 | - | -
rxn09198: Phosphatidylserine decarboxylase (n-C14:0) | 2 H+ + phosphatidylserine ditetradecanoyl <-> CO2 + phosphatidylethanolamine ditetradecanoyl | cytosol | 4.1.1.65 | - | -
rxn08308: CDP-diacylglycerol synthetase (n-C14:1) | CTP + 1,2-ditetradec-7-enoyl-sn-glycerol 3-phosphate <-> PPi + CDP-1,2-ditetradec-7-enoylglycerol | cytosol | 2.7.7.41 | - | -
rxn09110: Phosphatidylglycerol synthase (n-C14:1) | Glycerol-3-phosphate + CDP-1,2-ditetradec-7-enoylglycerol <-> CMP + Phosphatidylglycerophosphate ditetradec-7-enoyl | cytosol | 2.7.8.5 | - | -
rxn09207: Phosphatidylserine syntase (n-C14:1) | L-Serine + CDP-1,2-ditetradec-7-enoylglycerol -> CMP + H+ + phosphatidylserine ditetradec-7-enoyl | cytosol | 2.7.8.8 | - | -
rxn09199: Phosphatidylserine decarboxylase (n-C14:1) | 2 H+ + phosphatidylserine ditetradec-7-enoyl <-> CO2 + phosphatidylethanolamine ditetradec-7-enoyl | cytosol | 4.1.1.65 | - | -
rxn08309: CDP-diacylglycerol synthetase (n-C16:0) | CTP + 1,2-dihexadecanoyl-sn-glycerol 3-phosphate <-> PPi + CDP-1,2-dihexadecanoylglycerol | cytosol | 2.7.7.41 | - | -
rxn09111: Phosphatidylglycerol synthase (n-C16:0) | Glycerol-3-phosphate + CDP-1,2-dihexadecanoylglycerol -> CMP + Phosphatidylglycerophosphate dihexadecanoyl | cytosol | 2.7.8.5 | - | -
rxn09208: Phosphatidylserine syntase (n-C16:0) | L-Serine + CDP-1,2-dihexadecanoylglycerol -> CMP + H+ + phosphatidylserine dihexadecanoyl | cytosol | 2.7.8.8 | - | -
rxn09200: Phosphatidylserine decarboxylase (n-C16:0) | 2 H+ + phosphatidylserine dihexadecanoyl <-> CO2 + phosphatidylethanolamine dihexadecanoyl | cytosol | 4.1.1.65 | - | -
rxn08310: CDP-diacylglycerol synthetase (n-C16:1) | CTP + 1,2-dihexadec-9-enoyl-sn-glycerol 3-phosphate <-> PPi + CDP-1,2-dihexadec-9-enoylglycerol | cytosol | 2.7.7.41 | - | -
rxn09112: Phosphatidylglycerol synthase (n-C16:1) | Glycerol-3-phosphate + CDP-1,2-dihexadec-9-enoylglycerol <-> CMP + Phosphatidylglycerophosphate dihexadec-9-enoyl | cytosol | 2.7.8.5 | - | -
rxn09209: Phosphatidylserine syntase (n-C16:1) | L-Serine + CDP-1,2-dihexadec-9-enoylglycerol -> CMP + H+ + phosphatidylserine dihexadec-9-enoyl | cytosol | 2.7.8.8 | - | -
rxn09201: Phosphatidylserine decarboxylase (n-C16:1) | 2 H+ + phosphatidylserine dihexadec-9-enoyl <-> CO2 + phosphatidylethanolamine dihexadec-9enoyl | cytosol | 4.1.1.65 | - | -
rxn08311: CDP-diacylglycerol synthetase (n-C18:0) | CTP + 1,2-dioctadecanoyl-sn-glycerol 3-phosphate <-> PPi + CDP-1,2-dioctadecanoylglycerol | cytosol | 2.7.7.41 | - | -
rxn09113: Phosphatidylglycerol synthase (n-C18:0) | Glycerol-3-phosphate + CDP-1,2-dioctadecanoylglycerol <-> CMP + Phosphatidylglycerophosphate dioctadecanoyl | cytosol | 2.7.8.5 | - | -
rxn09210: Phosphatidylserine syntase (n-C18:0) | L-Serine + CDP-1,2-dioctadecanoylglycerol -> CMP + H+ + phosphatidylserine dioctadecanoyl | cytosol | 2.7.8.8 | - | -
rxn09202: Phosphatidylserine decarboxylase (n-C18:0) | 2 H+ + phosphatidylserine dioctadecanoyl <-> CO2 + phosphatidylethanolamine dioctadecanoyl | cytosol | 4.1.1.65 | - | -
rxn08312: CDP-diacylglycerol synthetase (n-C18:1) | CTP + 1,2-dioctadec-11-enoyl-sn-glycerol 3-phosphate <-> PPi + CDP-1,2-dioctadec-11-enoylglycerol | cytosol | 2.7.7.41 | - | -
rxn09114: Phosphatidylglycerol synthase (n-C18:1) | Glycerol-3-phosphate + CDP-1,2-dioctadec-11-enoylglycerol <-> CMP + Phosphatidylglycerophosphate dioctadec-11-enoyl | cytosol | 2.7.8.5 | - | -
rxn09211: Phosphatidylserine syntase (n-C18:1) | L-Serine + CDP-1,2-dioctadec-11-enoylglycerol -> CMP + H+ + phosphatidylserine dioctadec-11-enoyl | cytosol | 2.7.8.8 | - | -
rxn09203: Phosphatidylserine decarboxylase (n-C18:1) | 2 H+ + phosphatidylserine dioctadec-11-enoyl <-> CO2 + phosphatidylethanolamine dioctadec-11-enoyl | cytosol | 4.1.1.65 | - | -
rxn09237: ribonucleoside-triphosphate reductase (CTP) (flavodoxin) | CTP + flavodoxin (reduced) <-> H2O + dCTP + flavodoxin (oxidized) | cytosol | - | - | -
rxn08519: flavodoxin reductase (NADPH) | NADPH + H+ + flavodoxin (oxidized) <-> NADP + flavodoxin (reduced) | cytosol | 1.18.1.2 | - | -
rxn09235: ribonucleoside-triphosphate reductase (ATP) (flavodoxin) | ATP + flavodoxin (reduced) <-> H2O + dATP + flavodoxin (oxidized) | cytosol | - | - | -
rxn90003 | H+ + dATP + 3-Phosphoglycerate <-> dADP + 1,3-Bisphospho-D-glycerate | cytosol | 2.7.2.3 | - | -
rxn01103: 3-Phospho-D-glyceroyl phosphate phosphohydrolase | H2O + 1,3-Bisphospho-D-glycerate -> Phosphate + 2 H+ + 3-Phosphoglycerate | cytosol | 3.6.1.7 | - | -
rxn90002 | H+ + 3-Phosphoglycerate + dGTP <-> 1,3-Bisphospho-D-glycerate + dGDP | cytosol | 2.7.2.3 | - | -
rxn09616: mevalonate kinase (ctp) | CTP + Mevalonic acid -> CDP + 5-phosphomevalonate | cytosol | 2.7.1.36 | - | -
rxn10003: phosphopantothenate-cysteine ligase | CTP + L-Cysteine + 4-phosphopantothenate -> Phosphate + H+ + CDP + (R)-4'-Phosphopantothenoyl-L-cysteine | cytosol | 6.3.2.5 | - | -
rxn10220: isoheptadecanoyl-phosphatidate cytidylyltransferase | CTP + 1,2-diisoheptadecanoyl-sn-glycerol 3-phosphate <-> PPi + CDP-1,2-diisoheptadecanoylglycerol | cytosol | 2.7.7.41 | - | -
rxn10226: isoheptadecanoyl-CDPdiacylglycerol-serine O-phosphatidyltransferase | L-Serine + CDP-1,2-diisoheptadecanoylglycerol -> CMP + H+ + Diisoheptadecanoylphosphatidylserine | cytosol | 2.7.8.8 | - | -
rxn10259: isoheptadecanoyl-CDPdiacylglycerol:sn-glycerol-3-phosphate 3-phosphatidyltransferase | Glycerol-3-phosphate + CDP-1,2-diisoheptadecanoylglycerol -> CMP + Diisoheptadecanoylphosphatidylglycerophosphate | cytosol | 2.7.8.5 | - | -
rxn10221: anteisoheptadecanoyl-phosphatidate cytidylyltransferase | CTP + 1,2-dianteisoheptadecanoyl-sn-glycerol 3-phosphate <-> PPi + CDP-1,2-dianteisoheptadecanoylglycerol | cytosol | 2.7.7.41 | - | -
rxn10227: anteisoheptadecanoyl-CDPdiacylglycerol-serine O-phosphatidyltransferase | L-Serine + CDP-1,2-dianteisoheptadecanoylglycerol -> CMP + H+ + Dianteisoheptadecanoylphosphatidylserine | cytosol | 2.7.8.8 | - | -
rxn10260: anteisoheptadecanoyl-CDPdiacylglycerol:sn-glycerol-3-phosphate 3-phosphatidyltransferase | Glycerol-3-phosphate + CDP-1,2-dianteisoheptadecanoylglycerol -> CMP + Dianteisoheptadecanoylphosphatidylglycerophosphate | cytosol | 2.7.8.5 | - | -
rxn10222: isotetradecanoyl-phosphatidate cytidylyltransferase | CTP + 1,2-diisotetradecanoyl-sn-glycerol 3-phosphate <-> PPi + CDP-1,2-diisotetradecanoylglycerol | cytosol | 2.7.7.41 | - | -
rxn10228: isotetradecanoyl-CDPdiacylglycerol-serine O-phosphatidyltransferase | L-Serine + CDP-1,2-diisotetradecanoylglycerol -> CMP + H+ + Diisotetradecanoylphosphatidylserine | cytosol | 2.7.8.8 | - | -
rxn10261: isotetradecanoyl-CDPdiacylglycerol:sn-glycerol-3-phosphate 3-phosphatidyltransferase | Glycerol-3-phosphate + CDP-1,2-diisotetradecanoylglycerol -> CMP + Diisotetradecanoylphosphatidylglycerophosphate | cytosol | 2.7.8.5 | - | -
rxn10223: isopentadecanoyl-phosphatidate cytidylyltransferase | CTP + 1,2-diisopentadecanoyl-sn-glycerol 3-phosphate <-> PPi + CDP-1,2-diisopentadecanoylglycerol | cytosol | 2.7.7.41 | - | -
rxn10229: isopentadecanoyl-CDPdiacylglycerol-serine O-phosphatidyltransferase | L-Serine + CDP-1,2-diisopentadecanoylglycerol -> CMP + H+ + Diisopentadecanoylphosphatidylserine | cytosol | 2.7.8.8 | - | -
rxn10262: isopentadecanoyl-CDPdiacylglycerol:sn-glycerol-3-phosphate 3-phosphatidyltransferase | Glycerol-3-phosphate + CDP-1,2-diisopentadecanoylglycerol -> CMP + Diisopentadecanoylphosphatidylglycerophosphate | cytosol | 2.7.8.5 | - | -
rxn10224: anteisopentadecanoyl-phosphatidate cytidylyltransferase | CTP + 1,2-dianteisopentadecanoyl-sn-glycerol 3-phosphate <-> PPi + CDP-1,2-dianteisopentadecanoylglycerol | cytosol | 2.7.7.41 | - | -
rxn10230: anteisopentadecanoyl-CDPdiacylglycerol-serine O-phosphatidyltransferase | L-Serine + CDP-1,2-dianteisopentadecanoylglycerol -> CMP + H+ + Dianteisopentadecanoylphosphatidylserine | cytosol | 2.7.8.8 | - | -
rxn10263: anteisopentadecanoyl-CDPdiacylglycerol:sn-glycerol-3-phosphate 3-phosphatidyltransferase | Glycerol-3-phosphate + CDP-1,2-dianteisopentadecanoylglycerol -> CMP + Dianteisopentadecanoylphosphatidylglycerophosphate | cytosol | 2.7.8.5 | - | -
rxn10225: isohexadecanoyl-phosphatidate cytidylyltransferase | CTP + 1,2-diisohexadecanoyl-sn-glycerol 3-phosphate <-> PPi + CDP-1,2-diisohexadecanoylglycerol | cytosol | 2.7.7.41 | - | -
rxn10231: isohexadecanoyl-CDPdiacylglycerol-serine O-phosphatidyltransferase | L-Serine + CDP-1,2-diisohexadecanoylglycerol -> CMP + H+ + Diisohexadecanoylphosphatidylserine | cytosol | 2.7.8.8 | - | -
rxn10264: isohexadecanoyl-CDPdiacylglycerol:sn-glycerol-3-phosphate 3-phosphatidyltransferase | Glycerol-3-phosphate + CDP-1,2-diisohexadecanoylglycerol -> CMP + Diisohexadecanoylphosphatidylglycerophosphate | cytosol | 2.7.8.5 | - | -
rxn04676: D-xylulose-5-phosphate:thiamin diphosphate | TPP + D-Xylulose5-phosphate <-> Glyceraldehyde3-phosphate + 2-(1,2-Dihydroxyethyl)-TPP | cytosol | 2.2.1.1, 2.2.1.3 | - | -
rxn04678: D-Sedoheptulose-7-phosphate:thiamin diphosphate | TPP + Sedoheptulose7-phosphate <-> ribose-5-phosphate + 2-(1,2-Dihydroxyethyl)-TPP | cytosol | 2.2.1.1 | - | -
rxn01816: O-Succinyl-L-homoserine succinate-lyase (adding cysteine) | Succinate + Cystathionine <-> L-Cysteine + O-Succinyl-L-homoserine | cytosol | 2.5.1.48, 4.2.99.9 | - | -
rxn07439: L-methionine:thioredoxin-disulfide S-oxidoreductase [L-methionine | H2O + L-Methionine + trdox <-> trdrd + L-Methionine (R)-S-oxide | cytosol | 1.8.4.14 | - | -
rxn06648: 2'-Deoxyribonucleoside triphosphate:oxydized-thioredoxin | Ribonucleoside triphosphate + trdrd -> H2O + 2'-Deoxyribonucleoside triphosphate + trdox | cytosol | 1.17.4.2 | - | -
rxn03095: Taurodeoxycholate amidohydrolase | H2O + Taurodeoxycholate <-> Taurine + Deoxycholate | cytosol | 3.5.1.24 | - | -
rxn00547: ATP:D-fructose 6-phosphotransferase | ATP + D-Fructose -> ADP + D-fructose-6-phosphate | cytosol | 2.7.1.1, 2.7.1.4 | - | -
rxn00551: Pyrophosphate:D-fructose-6-phosphate 1-phosphotransferase | PPi + D-fructose-6-phosphate -> Phosphate + H+ + D-fructose-1,6-bisphosphate | cytosol | 2.7.1.90 | - | -
rxn00558: D-Glucose-6-phosphate ketol-isomerase | D-glucose-6-phosphate <-> D-fructose-6-phosphate | cytosol | 5.3.1.9 | - | -
rxn00559: D-Mannose-6-phosphate ketol-isomerase | D-mannose-6-phosphate <-> D-fructose-6-phosphate | cytosol | 5.3.1.8 | - | -
rxn00585: trans-1,2-dihydrobenzene-1,2-diol:NADP+ oxidoreductase | NADP + trans-1,2-Dihydrobenzene-1,2-diol -> NADPH + H+ + Catechol | cytosol | 1.3.1.20 | - | -
rxn00909: 5-Methyltetrahyfrofolate:(acceptor) oxidoreductase | 5-10-Methylenetetrahydrofolate + FADH2 <-> FAD + 5-Methyltetrahydrofolate | cytosol | 1.5.1.20, 1.7.99.5 | - | -
rxn00925: Phenol sulfate sulfohydrolase | H2O + Arylsulfate -> Sulfate + H+ + Phenol | cytosol | 3.1.6.1 | - | -
rxn00955: S-(5-deoxy-D-ribos-5-yl)-L-homocysteine homocysteine-lyase | H2O + S-Ribosylhomocysteine -> D-Ribose + Homocysteine | cytosol | 4.4.1.21 | - | -
rxn00973: citrate hydro-lyase | Citrate <-> Isocitrate | cytosol | 4.2.1.3 | - | -
rxn01049: ATP:cellobiose 6-phosphotransferase | ATP + CELB -> ADP + cellobiose 6-phoshate | cytosol | 2.7.1.85 | - | -
rxn01259: Isomaltose 6-alpha-D-glucanohydrolase | H2O + Brachiose -> 2 D-Glucose | cytosol | 3.2.1.10 | - | -
rxn08129: Amylomaltase (maltohexaose) | Maltose + Maltohexaose <-> D-Glucose + Maltoheptaose | cytosol | 2.4.1.25 | - | -
rxn09502: Glucokinase | ATP + D-Glucose -> ADP + beta-D-Glucose 6-phosphate | cytosol | 2.7.1.2 | - | -
rxn09978: beta-glucosidase (methyl-alpha-D-glucoside) | H2O + alpha-Methyl-D-glucoside <-> D-Glucose + Methanol | cytosol | 3.2.1.21 | - | -
rxn09979: beta-glucosidase | H2O + beta-Methylglucoside <-> D-Glucose + Methanol | cytosol | 3.2.1.21 | - | -
rxn06196: Protein-L-glutamate-O4-methyl-ester acylhydrolase | H2O + Protein glutamate methyl ester <-> H+ + Methanol + Protein glutamate | cytosol | 3.1.1.61 | - | -
rxn06195: S-Adenosyl-L-methionine:protein-L-glutamate O-methyltransferase | S-Adenosyl-L-methionine + Protein glutamate -> S-Adenosyl-homocysteine + Protein glutamate methyl ester | cytosol | 2.1.1.80 | - | -
rxn01562: Pyrimidine-5'-nucleotide phosphoribo(deoxyribo)hydrolase | H2O + Pyrimidine 5'-nucleotide -> 3 H+ + ribose-5-phosphate + Pyrimidine | cytosol | 3.2.2.10 | - | -
rxn01650: Pyrimidine-nucleoside:orthophosphate alpha-D-ribosyltransferase | Phosphate + N-D-Ribosylpyrimidine <-> Pyrimidine + Ribose 1-phosphate | cytosol | 2.4.2.2 | - | -
rxn01684: Purine nucleoside:orthophosphate ribosyltransferase | Phosphate + H+ + Nebularine <-> Purine + Ribose 1-phosphate | cytosol | 2.4.2.1 | - | -
rxn01666: NTP phosphohydrolase | H2O + NTP -> Phosphate + H+ + NDP | cytosol | 3.6.1.15 | - | -
rxn01741: Shikimate:NADP+ 5-oxidoreductase | NADPH + H+ + 5-Dehydroshikimate -> NADP + Shikimate | cytosol | 1.1.1.25 | - | -
rxn01855: Cyclopentanol:NAD+ oxidoreductase | NADH + H+ + Cyclopentanone -> NAD + Cyclopentanol | cytosol | 1.1.1.163 | - | -
rxn01982: 2-Acyl-sn-glycero-3-phosphocholine acylhydrolase | H2O + 3-Lysolecithin -> Carboxylic acid + H+ + Glycerophosphocholine | cytosol | 3.1.1.5 | - | -
rxn02046: D-O-Phosphoserine phosphohydrolase | H2O + D-O-Phosphoserine -> Phosphate + H+ + D-Serine | cytosol | 3.1.3.3 | - | -
rxn02138: dTDPglucose 4-epimerase | dTDPglucose <-> dTDP-galactose | cytosol | 5.1.3.2 | - | -
rxn02187: 2-Acetolactate methylmutase | 2-Oxo-3-hydroxyisovalerate -> ALCTT | cytosol | 5.4.99.3, 1.1.1.86 | - | -
rxn02195: 3'-Ribonucleotide phosphohydrolase | H2O + 3'-Ribonucleotide -> Phosphate + H+ + Ribonucleoside | cytosol | 3.1.3.6 | - | -
rxn02454: Nucleoside-2',3'-cyclic-phosphate 3'-nucleotidohydrolase | H2O + 2',3'-Cyclic nucleotide -> Nucleoside 3'-phosphate | cytosol | 3.1.4.16 | - | -
rxn02632: (S,S)-Butane-2,3-diol:NAD+ oxidoreductase | NAD + (S,S)-2,3-Butanediol <-> NADH + H+ + (S)-Acetoin | cytosol | 1.1.1.76 | - | -
rxn02703: ATP:sedoheptulose 7-phosphate | ATP + Volemulose -> ADP + Sedoheptulose 1-phosphate | cytosol | 2.7.1.14 | - | -
rxn02822: Digalactosylceramide galactohydrolase | H2O + Digalactosylceramide -> Galactose + Cerebroside | cytosol | 3.2.1.22 | - | -
rxn02875: N-Acetylmuramoyl-Ala amidohydrolase | H2O + N-Acetylmuramoyl-Ala <-> L-Alanine + N-Acetyl-D-muramoate | cytosol | 3.5.1.28 | - | -
rxn14346: N-Acetylmuramoyl-Ala amidohydrolase | H2O + N-Acetylmuramoyl-Ala <-> L-Alanine + N-Acetylmuramate | cytosol | 3.5.1.28 | - | -
rxn02922: Trihexosylceramide N-acetylhexosaminohydrolase | H2O + Globoside -> N-Acetyl-D-chondrosamine + Trihexosylceramide | cytosol | 3.2.1.52 | - | -
rxn02936: 3-Phospho-D-erythronate hydro-lyase | 3-Phospho-D-erythronate <-> H2O + Phosphoenol-4-deoxy-3-tetrulosonate | cytosol | 4.2.1.11 | - | -
rxn02990: (S)-4-Amino-5-oxopentanoate:NADP+ 5-oxidoreductase | NADP + Phosphate + L-Glutamate1-semialdehyde <-> NADPH + L-Glutamyl 1-phosphate | cytosol | 1.2.1.41 | - | -
rxn03008: Androstan-3alpha,17beta-diol:NAD+ oxidoreductase | NADH + H+ + Androstanolone -> NAD + Androstan-3alpha,17beta-diol | cytosol | 1.1.1.53 | - | -
rxn03036: Glycoprotein-N-acetyl-D-glucosaminyl-phospho-D-mannose | H2O + Glycoprotein N-acetyl-D-glucosaminyl-phospho-D-mannose -> N-Acetyl-D-glucosamine + Glycoprotein phospho-D-mannose | cytosol | 3.1.4.45 | - | -
rxn03102: 1-(1-Alkenyl)-sn-glycero-3-phosphocholine acylhydrolase | H2O + 1-Alkenylglycerophosphocholine -> H+ + Glycerophosphocholine + Alkenate | cytosol | 3.1.1.5 | - | -
rxn03264: ATP:L-methione S-adenosyltransferase | H2O + ATP + Selenomethionine <-> Phosphate + PPi + Se-Adenosylselenomethionine | cytosol | 2.5.1.6 | - | -
rxn03269: dTDP-6-deoxy-L-mannose:NADP+ 4-oxidoreductase | NADPH + H+ + GDP-4-oxo-L-rhamnose -> NADP + GDP-L-rhamnose | cytosol | 1.1.1.133 | - | -
rxn03282 | NAD + 5beta-Cholestane-3alpha,7alpha,26-triol <-> NADH + H+ + 3alpha,7alpha-Dihydroxy-5beta-cholestan-26-al | cytosol | 1.1.1.1 | - | -
rxn03409: Undecaprenyl-diphospho-N-acetylmuramoyl-(N-acetylglucosamine)- | ATP + NH3 + Undecaprenyl-diphospho-N-acetylmuramoyl--N-acetylglucosamine-L-ala-D-glu-meso-2-6-diaminopimeloyl-D-ala-D-ala -> ADP + Phosphate + H+ + Undecaprenyl-diphospho-N-acetylmuramoyl-(N-acetylglucosamine)-L-alanyl-D-glutaminyl-meso-2,6-diaminopimeloyl-D-alanyl-D-alanine | cytosol | 6.3.1.2 | - | -
rxn03465: Acylneuraminyl hydrolase | H2O + GQ1 -> Neu5Ac + GT1b | cytosol | 3.2.1.18 | - | -
rxn03467 | H2O + GT1b -> Neu5Ac + GD1b | cytosol | 3.2.1.18 | - | -
rxn03548 | trans-3-Chloro-2-propene-1-ol -> 2 H+ + 3-Chloroallyl aldehyde | cytosol | 1.1.1.1 | - | -
rxn03549 | cis-3-Chloro-2-propene-1-ol -> 2 H+ + 3-Chloroallyl aldehyde | cytosol | 1.1.1.1 | - | -
rxn03891: trans-hexaprenyltranstransferase | Isopentenyldiphosphate + all-trans-Hexaprenyl diphosphate -> PPi + all-trans-Heptaprenyl diphosphate | cytosol | 2.5.1.30 | - | -
rxn12008 | Isopentenyldiphosphate + all-trans-Heptaprenyl diphosphate -> PPi + Farnesylfarnesylgeraniol | cytosol | 2.5.1.- | - | -
rxn05028: (E)-octaprenyl-diphosphate:isopentenyl-diphosphate | Isopentenyldiphosphate + Farnesylfarnesylgeraniol -> PPi + Solanesyl diphosphate | cytosol | 2.5.1.11 | - | -
rxn14012: (E)-nonaprenyl-diphosphate:isopentenyl-diphosphatenonaprenyltranstransferase | Isopentenyldiphosphate + Solanesyl diphosphate -> PPi + all trans Decaprenyl diphosphate | cytosol | 2.5.1.- | - | -
rxn05030: di-trans,poly-cis-decaprenyl-diphosphate:isopentenyl-diphosphate | Isopentenyldiphosphate + all trans Decaprenyl diphosphate -> PPi + Bactoprenyl diphosphate | cytosol | 2.5.1.31 | - | -
rxn08958: murein polymerizing transglycosylase 2 (three linked units) | Undecaprenyl-diphospho-N-acetylmuramoyl--N-acetylglucosamine-L-ala-D-glu-meso-2-6-diaminopimeloyl-D-ala-D-ala + two linked disacharide pentapeptide murein units (uncrosslinked, middle of chain) <-> Bactoprenyl diphosphate + three linked disacharide pentapeptide murein units (uncrosslinked, middle of chain) | cytosol | - | - | -
rxn08889: murein crosslinking transpeptidase 1A:(A2pm->D-ala) (periplasm) | three linked disacharide pentapeptide murein units (uncrosslinked, middle of chain) <-> 2 D-Alanine + three disacharide linked murein units (pentapeptide crosslinked tetrapeptide (A2pm->D-ala) tetrapeptide corsslinked tetrapeptide (A2pm->D-ala)) (middle of chain) | cytosol | - | - | -
rxn08890: murein D,D-carboxypeptidase (murein5px4p) (periplasm) | H2O + two disacharide linked murein units, pentapeptide crosslinked tetrapeptide (A2pm->D-ala) (middle of chain) <-> D-Alanine + two disacharide linked murein units, tetrapeptide corsslinked tetrapeptide (A2pm->D-ala) (middle of chain) | cytosol | 3.4.16.4 | - | -
rxn08891: murein D,D-carboxypeptidase (murein5px4px4p) (periplasm) | H2O + three disacharide linked murein units (pentapeptide crosslinked tetrapeptide (A2pm->D-ala) tetrapeptide corsslinked tetrapeptide (A2pm->D-ala)) (middle of chain) <-> D-Alanine + three disacharide linked murein units (tetrapeptide crosslinked tetrapeptide (A2pm->D-ala) & tetrapeptide corsslinked tetrapeptide (A2pm->D-ala)) (middle of chain) | cytosol | 3.4.16.4 | - | -
rxn08892: murein D,D-carboxypeptidase (murein5p5p) (periplasm) | H2O + two linked disacharide pentapeptide murein units (uncrosslinked, middle of chain) <-> D-Alanine + two linked disacharide pentapeptide and tetrapeptide murein units (uncrosslinked, middle of chain) | cytosol | 3.4.16.4 | - | -
rxn08893: murein D,D-carboxypeptidase (murein5p4p) (periplasm) | H2O + two linked disacharide pentapeptide and tetrapeptide murein units (uncrosslinked, middle of chain) <-> D-Alanine + two linked disacharide tetrapeptide murein units (uncrosslinked, middle of chain) | cytosol | 3.4.16.4 | - | -
rxn08894: murein D,D-carboxypeptidase (murein5p3p) (periplasm) | H2O + two linked disacharide pentapeptide and tripeptide murein units (uncrosslinked, middle of chain) <-> D-Alanine + two linked disacharide tetrapeptide and tripeptide murein units (uncrosslinked, middle of chain) | cytosol | 3.4.16.4 | - | -
rxn08927: murein L,D-carboxypeptidase (murein4p4p) (periplasm) | H2O + two linked disacharide tetrapeptide murein units (uncrosslinked, middle of chain) <-> D-Alanine + two linked disacharide tetrapeptide and tripeptide murein units (uncrosslinked, middle of chain) | cytosol | 3.4.17.13 | - | -
rxn08929: murein L,D-carboxypeptidase (murein4p3p) (periplasm) | H2O + two linked disacharide tetrapeptide and tripeptide murein units (uncrosslinked, middle of chain) <-> D-Alanine + two linked disacharide tripeptide murein units (uncrosslinked, middle of chain) | cytosol | 3.4.17.13 | - | -
rxn10191: D-alanine-poly(phosphoribitol) ligase | 45 ATP + 45 D-Alanine + Prenol-45n teichoic acid -> 45 PPi + 45 AMP + Prenol-45n teichoic acid-alanine substituted | cytosol | 6.1.1.13 | - | -
rxn08897: murein D,D-endopeptidase (murein5px4p) (periplasm) | H2O + two disacharide linked murein units, pentapeptide crosslinked tetrapeptide (A2pm->D-ala) (middle of chain) <-> two linked disacharide pentapeptide and tetrapeptide murein units (uncrosslinked, middle of chain) | cytosol | - | - | -
rxn04418: ferreirin:NADP+ oxidoreductase | NADPH + H+ + Dehydroferreirin <-> NADP + Ferreirin | cytosol | 1.3.1.45 | - | -
rxn04866 | NADPH + H+ + GDP-4-keto-6-L-deoxygalactose -> NADP + GDP-L-fucose | cytosol | 1.1.1.271 | - | -
rxn05050: 5'-ribonucleotide phosphohydrolase | H2O + 5'-Ribonucleotide -> Phosphate + H+ + Ribonucleoside | cytosol | 3.1.3.5 | - | -
rxn05457: tetradecanoyl-ACP:[acyl-carrier-protein] transferase | CoA + Myristoyl-ACP <-> Myristoyl-CoA + ACP | cytosol | 2.3.1.1 | - | -
rxn05269: G3POA_BS | Glycerol-3-phosphate + 0.1 Palmitoyl-CoA + 0.03 strcoa + 0.03 Myristoyl-CoA + 0.07 fa11coa + 0.17 fa12coa + 0.01 fa1coa + 0.2 fa3coa + 0.34 fa4coa + 0.05 fa6coa <-> CoA + 0.01 1ag3p_BS | cytosol | 2.3.1.15 | - | -
rxn10410: glycerol-3-phosphate O-acyltransferase | Glycerol-3-phosphate + 0.1 Palmitoyl-CoA + 0.03 strcoa + 0.03 Myristoyl-CoA + 0.07 Iso-C17:0 CoA + 0.17 Anteiso-C17:0 CoA + 0.01 Iso-C14:0 CoA + 0.2 Iso-C15:0 CoA + 0.34 Anteiso-C15:0 CoA + 0.05 Iso-C16:0 CoA <-> CoA + 0.01 1ag3p_BS | cytosol | 2.3.1.15 | - | -
rxn10203: myristoyl-glycerol-3-phosphate O-acyltransferase | Glycerol-3-phosphate + Myristoyl-CoA -> CoA + 1-tetradecanoyl-sn-glycerol 3-phosphate | cytosol | 2.3.1.15 | - | -
rxn08084: 1-tetradecanoyl-sn-glycerol 3-phosphate O-acyltransferase (n-C14:0) | Myristoyl-ACP + 1-tetradecanoyl-sn-glycerol 3-phosphate -> ACP + 1,2-ditetradecanoyl-sn-glycerol 3-phosphate | cytosol | 2.3.1.51 | - | -